A KEGG organism pathway
Organism: Shewanella sedimentimangrovi (Prokaryotes > Bacteria > other Gammaproteobacteria > Shewanella)
Derived from the reference map by orthology, which does not show that the pathway is active here.
Only part of this genome's gene assignments is listed here.

Reaction sequence 1:
Step 1: D-Fructose 6-phosphate => D-Glucosamine 6-phosphate. L-Glutamine + D-Fructose 6-phosphate <=> L-Glutamate + D-Glucosamine 6-phosphate (R00768, EC 2.6.1.16). Catalysed by glutamine---fructose-6-phosphate transaminase (isomerizing): JYB85_04495, glmS (JYB85_18800).
Step 2: D-Glucosamine 6-phosphate <=> alpha-D-Glucosamine 1-phosphate. alpha-D-Glucosamine 1-phosphate <=> D-Glucosamine 6-phosphate (R02060, EC 5.4.2.10). Catalysed by phosphoglucosamine mutase: glmM (JYB85_04565).
Step 3: alpha-D-Glucosamine 1-phosphate => N-Acetyl-alpha-D-glucosamine 1-phosphate. Acetyl-CoA + alpha-D-Glucosamine 1-phosphate <=> CoA + N-Acetyl-alpha-D-glucosamine 1-phosphate (R05332, EC 2.3.1.157). Catalysed by bifunctional UDP-N-acetylglucosamine pyrophosphorylase / glucosamine-1-phosphate N-acetyltransferase: glmU (JYB85_18810).
Step 4: N-Acetyl-alpha-D-glucosamine 1-phosphate => UDP-N-acetyl-alpha-D-glucosamine. UTP + N-Acetyl-alpha-D-glucosamine 1-phosphate <=> Diphosphate + UDP-N-acetyl-alpha-D-glucosamine (R00416, EC 2.7.7.23). Catalysed by bifunctional UDP-N-acetylglucosamine pyrophosphorylase / glucosamine-1-phosphate N-acetyltransferase: glmU.
Step 5: UDP-N-acetyl-alpha-D-glucosamine => UDP-N-acetyl-3-(1-carboxyvinyl)-D-glucosamine. Phosphoenolpyruvate + UDP-N-acetyl-alpha-D-glucosamine <=> UDP-N-acetyl-3-(1-carboxyvinyl)-D-glucosamine + Orthophosphate (R00660, EC 2.5.1.7). Catalysed by UDP-N-acetylglucosamine 1-carboxyvinyltransferase: murA (JYB85_15685).
Step 6: UDP-N-acetyl-3-(1-carboxyvinyl)-D-glucosamine => UDP-N-acetylmuramate. UDP-N-acetylmuramate + NAD+ <=> UDP-N-acetyl-3-(1-carboxyvinyl)-D-glucosamine + NADH + H+ (R03191, EC 1.3.1.98). Catalysed by UDP-N-acetylmuramate dehydrogenase: murB (JYB85_00970). Alternatively: UDP-N-acetylmuramate + NADP+ <=> UDP-N-acetyl-3-(1-carboxyvinyl)-D-glucosamine + NADPH + H+ (R03192, EC 1.3.1.98). Catalysed by UDP-N-acetylmuramate dehydrogenase: murB.

Reaction sequence 2 (genes listed for only part of it):
Step 1: 1,6-Anhydro-N-acetyl-beta-muramate => N-Acetylmuramic acid 6-phosphate. ATP + 1,6-Anhydro-N-acetyl-beta-muramate + H2O <=> ADP + N-Acetylmuramic acid 6-phosphate (R12755, EC 2.7.1.170). Catalysed by anhydro-N-acetylmuramic acid kinase: JYB85_04025.
Step 2: N-Acetylmuramic acid 6-phosphate => N-Acetylmuramate. N-Acetylmuramic acid 6-phosphate + H2O <=> N-Acetylmuramate + Orthophosphate (R11785, EC 3.1.3.105). Catalysed by N-acetyl-D-muramate 6-phosphate phosphatase: JYB85_09210.
Step 3: N-Acetylmuramate => N-Acetylmuramic acid alpha-1-phosphate. Reaction R11024.
Step 4: N-Acetylmuramic acid alpha-1-phosphate => UDP-N-acetylmuramate. N-Acetylmuramic acid alpha-1-phosphate + UTP <=> UDP-N-acetylmuramate + Diphosphate (R11025, EC 2.7.7.99). Catalysed by N-acetyl-alpha-D-muramate 1-phosphate uridylyltransferase: JYB85_03445.

Reaction sequence 3:
Step 1: UDP-glucose => UDP-glucuronate. UDP-glucose + H2O + 2 NAD+ <=> UDP-glucuronate + 2 NADH + 2 H+ (R00286, EC 1.1.1.22). Catalysed by UDPglucose 6-dehydrogenase: JYB85_11810.
Step 2: UDP-glucuronate <=> UDP-D-galacturonate (R01385, EC 5.1.3.6). Catalysed by UDP-glucuronate 4-epimerase: JYB85_11805.

Reaction sequence 4 (genes listed for only part of it):
Step 1: alpha-D-Glucose => alpha-D-Glucose 6-phosphate. Reaction R01786 or R02189.
Step 2: alpha-D-Glucose 6-phosphate <=> D-Glucose 1-phosphate. D-Glucose 1-phosphate <=> alpha-D-Glucose 6-phosphate (R00959, EC 5.4.2.2). Catalysed by phosphoglucomutase: JYB85_09320.
Step 3: D-Glucose 1-phosphate <=> UDP-glucose. UTP + D-Glucose 1-phosphate <=> Diphosphate + UDP-glucose (R00289, EC 2.7.7.9). Catalysed by UTP--glucose-1-phosphate uridylyltransferase: galU (JYB85_11730).

Further reactions:
  N-Acetyl-D-glucosamine => N-Acetyl-D-glucosamine 6-phosphate. ATP + N-Acetyl-D-glucosamine <=> ADP + N-Acetyl-D-glucosamine 6-phosphate (R01201, EC 2.7.1.59). Catalysed by N-acetylglucosamine kinase: JYB85_06400.
  D-Mannose 6-phosphate <=> D-Mannose 1-phosphate (R01818, EC 5.4.2.8). Catalysed by phosphomannomutase: JYB85_06360.
  alpha-D-Galactose => alpha-D-Galactose 1-phosphate. ATP + alpha-D-Galactose <=> ADP + alpha-D-Galactose 1-phosphate (R01092, EC 2.7.1.6). Catalysed by galactokinase: galK (JYB85_16210).
  UDP-glucose <=> UDP-alpha-D-galactose (R00291, EC 5.1.3.2). Catalysed by UDP-glucose 4-epimerase: galE (JYB85_11735).
  Chitin => N-Acetyl-D-glucosamine. Chitin + H2O <=> N-Acetyl-D-glucosamine + Chitin (R01206, EC 3.2.1.14). Catalysed by chitinase: JYB85_03040.
  N-Acetyl-D-glucosamine 6-phosphate => D-Glucosamine 6-phosphate. N-Acetyl-D-glucosamine 6-phosphate + H2O <=> D-Glucosamine 6-phosphate + Acetate (R02059, EC 3.5.1.25). Catalysed by N-acetylglucosamine-6-phosphate deacetylase: nagA (JYB85_04500), nagA (JYB85_06405).
  N-Acetyl-D-glucosamine => N-Acetyl-D-glucosamine 6-phosphate. Protein N(pi)-phospho-L-histidine + N-Acetyl-D-glucosamine <=> Protein histidine + N-Acetyl-D-glucosamine 6-phosphate (R05199, EC 2.7.1.193). Catalysed by sugar PTS system EIIA component: crr (JYB85_09660).
  D-Glucosamine => D-Glucosamine 6-phosphate. ATP + D-Glucosamine <=> ADP + D-Glucosamine 6-phosphate (R01961, EC 2.7.1.8). Catalysed by glucosamine kinase: JYB85_04490.
  Chitin => Chitobiose. Chitin + H2O <=> Chitobiose + Chitin (R02334, EC 3.2.1.14). Catalysed by chitinase: JYB85_03040.
  Chitobiose => N-Acetyl-D-glucosamine. Chitobiose + H2O <=> 2 N-Acetyl-D-glucosamine (R00022, EC 3.2.1.52). Catalysed by beta-N-acetylhexosaminidase: nagZ (JYB85_07045); hexosaminidase: JYB85_04485.
  N-Acetylmuramate => N-Acetylmuramic acid 6-phosphate. N-Acetylmuramate + Protein N(pi)-phospho-L-histidine <=> N-Acetylmuramic acid 6-phosphate + Protein histidine (R08559, EC 2.7.1.192). Catalysed by sugar PTS system EIIA component: crr.
  alpha-D-Glucose 6-phosphate <=> beta-D-Fructose 6-phosphate (R02740, EC 5.3.1.9). Catalysed by glucose-6-phosphate isomerase: pgi (JYB85_04340).
  alpha-D-Glucose 6-phosphate <=> D-Fructose 6-phosphate (R13199, EC 5.3.1.9). Catalysed by glucose-6-phosphate isomerase: pgi.
  D-Glucose 1-phosphate <=> ADP-glucose. ATP + D-Glucose 1-phosphate <=> Diphosphate + ADP-glucose (R00948, EC 2.7.7.27). Catalysed by glucose-1-phosphate adenylyltransferase: glgC (JYB85_05130).
  D-Glucose 1-phosphate => dTDP-glucose. dTTP + D-Glucose 1-phosphate <=> Diphosphate + dTDP-glucose (R02328, EC 2.7.7.24). Catalysed by glucose-1-phosphate thymidylyltransferase: rfbA (JYB85_11915).
  D-Fructose => D-Fructose 6-phosphate. ATP + D-Fructose <=> ADP + D-Fructose 6-phosphate (R00760, EC 2.7.1.4). Catalysed by fructokinase: mak (JYB85_06070), mak (JYB85_11770).
  D-Glucose => alpha-D-Glucose 6-phosphate. Protein N(pi)-phospho-L-histidine + D-Glucose <=> Protein histidine + alpha-D-Glucose 6-phosphate (R02738, EC 2.7.1.199). Catalysed by sugar PTS system EIIA component: crr.

This pathway is Amino sugar and nucleotide sugar metabolism - Shewanella sedimentimangrovi.
KEGG pathway ssem00520
Class: Metabolism > Glycan biosynthesis and metabolism

Modules complete in this genome:
  UDP-GlcNAc biosynthesis, prokaryotes, Fru-6P => UDP-GlcNAc (M00909)
  UDP-MurNAc biosynthesis, Fru-6P => UDP-MurNAc (M00995)
  UDP-GlcA/GalA biosynthesis, UDP-Glc => UDP-GlcA => UDP-GalA (M00999)
  UDP-MurNAc biosynthesis, anhMurNAc => UDP-MurNAc (M00996)
